L-leucine degradation in Gavia stellata

Class: Amino-acid degradation. Proteins placed by automatic annotation (unreviewed entries).

Sub-pathway: (S)-3-hydroxy-3-methylglutaryl-CoA from 3-isovaleryl-CoA
Step 1 of 3: isovaleryl-CoA dehydrogenase (EC 1.3.8.4); short-chain acyl-CoA dehydrogenase (EC 1.3.8.1). Genes: N328_04079 (A0A093FC88)
  3-methylbutanoyl-CoA + oxidized [electron-transfer flavoprotein] + H(+) = 3-methylbut-2-enoyl-CoA + reduced [electron-transfer flavoprotein] [RHEA:12276]
  pentanoyl-CoA + oxidized [electron-transfer flavoprotein] + H(+) = (2E)-pentenoyl-CoA + reduced [electron-transfer flavoprotein] [RHEA:43456]
  butanoyl-CoA + oxidized [electron-transfer flavoprotein] + H(+) = (2E)-butenoyl-CoA + reduced [electron-transfer flavoprotein] [RHEA:24004]
  hexanoyl-CoA + oxidized [electron-transfer flavoprotein] + H(+) = (2E)-hexenoyl-CoA + reduced [electron-transfer flavoprotein] [RHEA:43464]
Step 2 of 3: methylcrotonoyl-CoA carboxylase (EC 6.4.1.4). Genes: N328_09446 (A0A093HV04)
  3-methylbut-2-enoyl-CoA + hydrogencarbonate + ATP = 3-methyl-(2E)-glutaconyl-CoA + ADP + phosphate + H(+) [RHEA:13589]
